IMP biosynthesis via salvage pathway in Bacillus aquiflavi

Class: Purine metabolism. Proteins placed by automatic annotation (unreviewed entries).

Sub-pathway: IMP from hypoxanthine
Step 1 of 1: hypoxanthine phosphoribosyltransferase (EC 2.4.2.8). Genes: hpt (G4D64_15000, A0A6B3VZU7)
  IMP + diphosphate = hypoxanthine + 5-phospho-alpha-D-ribose 1-diphosphate [RHEA:17973]
  GMP + diphosphate = guanine + 5-phospho-alpha-D-ribose 1-diphosphate [RHEA:25424]
